Vesicle trafficking > Golgi-ER retrograde trafficking > vesicle tethering > COG tethering complex > component COG4
Oropetium thomaeum, MapMan bin assignment (PLAZA 5.0)

Identifier: 22.2.3.1.4
Parent bin: Vesicle trafficking > Golgi-ER retrograde trafficking > vesicle tethering > COG tethering complex

Genes assigned to this bin (1):
- Ot_Chr1_g11128
